Amino sugar and nucleotide sugar metabolism - Treponema vincentii
KEGG pathway trz00520
Organism: Treponema vincentii (Prokaryotes > Bacteria > Spirochaetota > Treponema)
Projected from a reference pathway through KEGG orthologs, so not all of it need apply to this organism.
Class: Metabolism > Glycan biosynthesis and metabolism

## UDP-Glc biosynthesis, Glc => UDP-Glc (module M00549, partly present)
(1) alpha-D-Glucose => alpha-D-Glucose 6-phosphate. ATP + alpha-D-Glucose <=> ADP + alpha-D-Glucose 6-phosphate (R01786, EC 2.7.1.1). Catalysed by hexokinase: GWP43_10340.
(2) alpha-D-Glucose 6-phosphate <=> D-Glucose 1-phosphate. D-Glucose 1-phosphate <=> alpha-D-Glucose 6-phosphate (R00959, EC 5.4.2.2). Catalysed by phosphoglucomutase: GWP43_02790, GWP43_07975.
(3) D-Glucose 1-phosphate <=> UDP-glucose. Reaction R00289. No gene is listed for this step.

## UDP-Xyl/L-Ara biosynthesis, UDP-Glc => UDP-Xyl => UDP-L-Ala (module M00997, partly present)
(1) UDP-glucose => UDP-glucuronate. UDP-glucose + H2O + 2 NAD+ <=> UDP-glucuronate + 2 NADH + 2 H+ (R00286, EC 1.1.1.22). Catalysed by UDPglucose 6-dehydrogenase: GWP43_09390.
(2) UDP-glucuronate => UDP-D-xylose. UDP-glucuronate <=> UDP-D-xylose + CO2 (R01384, EC 4.1.1.35). Catalysed by UDP-glucuronate decarboxylase: GWP43_09365.
(3) UDP-D-xylose <=> UDP-L-arabinose. Reaction R01473. No gene is listed for this step.

## Further reactions
UDP-N-acetyl-alpha-D-glucosamine => UDP-N-acetyl-3-(1-carboxyvinyl)-D-glucosamine. Phosphoenolpyruvate + UDP-N-acetyl-alpha-D-glucosamine <=> UDP-N-acetyl-3-(1-carboxyvinyl)-D-glucosamine + Orthophosphate (R00660, EC 2.5.1.7). Catalysed by UDP-N-acetylglucosamine 1-carboxyvinyltransferase: murA (GWP43_13280).
UDP-N-acetyl-3-(1-carboxyvinyl)-D-glucosamine => UDP-N-acetylmuramate. UDP-N-acetylmuramate + NAD+ <=> UDP-N-acetyl-3-(1-carboxyvinyl)-D-glucosamine + NADH + H+ (R03191, EC 1.3.1.98). Catalysed by UDP-N-acetylmuramate dehydrogenase: murB (GWP43_09705).
UDP-N-acetyl-3-(1-carboxyvinyl)-D-glucosamine => UDP-N-acetylmuramate. UDP-N-acetylmuramate + NADP+ <=> UDP-N-acetyl-3-(1-carboxyvinyl)-D-glucosamine + NADPH + H+ (R03192, EC 1.3.1.98). Catalysed by UDP-N-acetylmuramate dehydrogenase: murB.
1,6-Anhydro-N-acetyl-beta-muramate => N-Acetylmuramic acid 6-phosphate. ATP + 1,6-Anhydro-N-acetyl-beta-muramate + H2O <=> ADP + N-Acetylmuramic acid 6-phosphate (R12755, EC 2.7.1.170). Catalysed by anhydro-N-acetylmuramic acid kinase: GWP43_07420.
D-Mannose => D-Mannose 6-phosphate. ATP + D-Mannose <=> ADP + D-Mannose 6-phosphate (R01326, EC 2.7.1.1). Catalysed by hexokinase: GWP43_10340.
D-Fructose 6-phosphate <=> D-Mannose 6-phosphate. D-Mannose 6-phosphate <=> D-Fructose 6-phosphate (R00772, EC 5.3.1.8). Catalysed by mannose-6-phosphate isomerase: GWP43_09460.
alpha-D-Galactose => alpha-D-Galactose 1-phosphate. ATP + alpha-D-Galactose <=> ADP + alpha-D-Galactose 1-phosphate (R01092, EC 2.7.1.6). Catalysed by galactokinase: GWP43_08025.
UDP-glucose <=> UDP-alpha-D-galactose (R00291, EC 5.1.3.2). Catalysed by UDP-glucose 4-epimerase: galE (GWP43_13100).
D-Glucosamine 6-phosphate => D-Fructose 6-phosphate. D-Glucosamine 6-phosphate + H2O <=> D-Fructose 6-phosphate + Ammonia (R00765, EC 3.5.99.6). Catalysed by glucosamine-6-phosphate deaminase: GWP43_04460.
N-Acetyl-D-glucosamine 6-phosphate => D-Glucosamine 6-phosphate. N-Acetyl-D-glucosamine 6-phosphate + H2O <=> D-Glucosamine 6-phosphate + Acetate (R02059, EC 3.5.1.25). Catalysed by N-acetylglucosamine-6-phosphate deacetylase: nagA (GWP43_04455).
D-Glucosamine => D-Glucosamine 6-phosphate. ATP + D-Glucosamine <=> ADP + D-Glucosamine 6-phosphate (R01961, EC 2.7.1.1). Catalysed by hexokinase: GWP43_10340.
Chitobiose => N-Acetyl-D-glucosamine. Chitobiose + H2O <=> 2 N-Acetyl-D-glucosamine (R00022, EC 3.2.1.52). Catalysed by beta-N-acetylhexosaminidase: GWP43_01715, GWP43_06070, GWP43_13610; hexosaminidase: GWP43_02480.
N-Acetylmuramic acid 6-phosphate <=> N-Acetyl-D-glucosamine 6-phosphate. (R)-Lactate + N-Acetyl-D-glucosamine 6-phosphate <=> N-Acetylmuramic acid 6-phosphate + H2O (R08555, EC 4.2.1.126). Catalysed by N-acetylmuramic acid 6-phosphate etherase: murQ (GWP43_09135).
alpha-D-Glucose 6-phosphate <=> beta-D-Fructose 6-phosphate (R02740, EC 5.3.1.9). Catalysed by glucose-6-phosphate isomerase: GWP43_05315.
alpha-D-Glucose 6-phosphate <=> D-Fructose 6-phosphate (R13199, EC 5.3.1.9). Catalysed by glucose-6-phosphate isomerase: GWP43_05315.
D-Glucose 1-phosphate <=> ADP-glucose. ATP + D-Glucose 1-phosphate <=> Diphosphate + ADP-glucose (R00948, EC 2.7.7.27). Catalysed by glucose-1-phosphate adenylyltransferase: GWP43_03650.
D-Fructose => D-Fructose 6-phosphate. ATP + D-Fructose <=> ADP + D-Fructose 6-phosphate (R00760, EC 2.7.1.1). Catalysed by hexokinase: GWP43_10340.

## Compounds on the reference map, across all species
UDP-glucose; D-Glucose; UDP-N-acetyl-alpha-D-glucosamine; UDP-alpha-D-galactose; D-Fructose 6-phosphate; D-Fructose; GDP-mannose; D-Glucose 1-phosphate; N-Acetyl-D-glucosamine; D-Mannose; UDP-glucuronate; D-Xylose; UDP-D-xylose; D-Glucuronate; UDP-N-acetyl-D-galactosamine; D-Arabinose; L-Arabinose; alpha-D-Glucose; D-Mannose 6-phosphate; GDP-L-fucose; D-Glucosamine; D-Galacturonate; D-Glucosamine 6-phosphate; N-Acetyl-D-glucosamine 6-phosphate; GDP-glucose; alpha-D-Galactose 1-phosphate; Chitin; ADP-glucose; CDP-glucose; UDP-D-galacturonate; D-Mannose 1-phosphate; N-Acetyl-D-mannosamine; alpha-D-Glucose 6-phosphate; Pectin; Chitosan; dTDP-glucose; UDP-L-arabinose; GDP-D-mannuronate; alpha-D-Galactose; L-Fucose; UDP-N-acetylmuramate; N-Acetyl-D-galactosamine; UDP-N-acetyl-D-mannosamine; UDP-apiose; Chitobiose; D-Galactosamine; GDP-L-galactose; 1,4-beta-D-Xylan; Arabinan; N-Acetylmuramate; L-Fucose 1-phosphate; UDP-alpha-D-galactofuranose; alpha-D-Xylose 1-phosphate; beta-L-Arabinose 1-phosphate; 1-Phospho-alpha-D-galacturonate; N-Acetyl-D-mannosamine 6-phosphate; N-Acetyl-alpha-D-glucosamine 1-phosphate; UDP-N-acetyl-3-(1-carboxyvinyl)-D-glucosamine; D-Glucuronate 1-phosphate; D-Glucosaminide; alpha-D-Glucosamine 1-phosphate; N-Acetyl-D-galactosamine 6-phosphate; D-Galactosamine 6-phosphate; UDP-6-sulfoquinovose; GDP-L-gulose; alpha-D-Arabinopyranose 1-phosphate; N-Acetylmuramic acid 6-phosphate; GDP-D-arabinopyranose; N-Acetyl-alpha-D-galactosamine 1-phosphate; UDP-L-arabinofuranose; 1,6-Anhydro-N-acetyl-beta-muramate; N-Acetylmuramic acid alpha-1-phosphate; alpha-D-Galactosamine 1-phosphate

## Related pathways
Glycolysis / Gluconeogenesis; Pentose and glucuronate interconversions; Fructose and mannose metabolism; Galactose metabolism; Ascorbate and aldarate metabolism; Starch and sucrose metabolism; Streptomycin biosynthesis; Biosynthesis of various nucleotide sugars; Peptidoglycan biosynthesis
